Organism: Salarias fasciatus. Proteins placed by automatic annotation (unreviewed entries).

Sub-pathway: (R)-lactate from methylglyoxal
Step 1 of 2: lactoylglutathione lyase (EC 4.4.1.5). Genes: glo1 (A0A672HK92)
  (R)-S-lactoylglutathione = methylglyoxal + glutathione [RHEA:19069]

Not placed at a step:
Other members. Genes: LOC115401934 (A0A672GGY5)

Pathway: methylglyoxal degradation (secondary metabolite metabolism) in Salarias fasciatus.
